A KEGG organism pathway
Organism: Oceanicaulis alexandrii (Prokaryotes > Bacteria > Alphaproteobacteria > Oceanicaulis)
The steps and any description are KEGG's general ones. This genome's genes are matched to them by orthology.
Only part of this genome's gene assignments is listed here.

Genes:
- rplN (ABWI01_00065): large subunit ribosomal protein L14 [K02874]
- rplO (ABWI01_00110): large subunit ribosomal protein L15 [K02876]
- rplP (ABWI01_00050): large subunit ribosomal protein L16 [K02878]
- rplQ (ABWI01_00140): large subunit ribosomal protein L17 [K02879]
- rplR (ABWI01_00095): large subunit ribosomal protein L18 [K02881]
- rplT (ABWI01_09150): large subunit ribosomal protein L20 [K02887]
- rplV (ABWI01_00040): large subunit ribosomal protein L22 [K02890]
- rplX (ABWI01_00070): large subunit ribosomal protein L24 [K02895]
- ABWI01_05460: 50S ribosomal protein L25/general stress protein Ctc [K02897]
- rpmA (ABWI01_10015): large subunit ribosomal protein L27 [K02899]
- rpmB (ABWI01_11655): large subunit ribosomal protein L28 [K02902]
- rpmC (ABWI01_00055): large subunit ribosomal protein L29 [K02904]
- rplC (ABWI01_00015): large subunit ribosomal protein L3 [K02906]
- rpmD (ABWI01_00105): large subunit ribosomal protein L30 [K02907]
- rpmE (ABWI01_10470): large subunit ribosomal protein L31 [K02909]
- rpmF (ABWI01_01060): large subunit ribosomal protein L32 [K02911]
- rpmG (ABWI01_02280): large subunit ribosomal protein L33 [K02913]
- rpmH (ABWI01_06000): large subunit ribosomal protein L34 [K02914]
- rpmI (ABWI01_09145): large subunit ribosomal protein L35 [K02916]
- ykgO (ABWI01_10680): large subunit ribosomal protein L36 [K02919]
- rplE (ABWI01_00075): large subunit ribosomal protein L5 [K02931]
- rplI (ABWI01_02740): large subunit ribosomal protein L9 [K02939]
- rpsA (ABWI01_08050): small subunit ribosomal protein S1 [K02945]
- rpsK (ABWI01_00130): small subunit ribosomal protein S11 [K02948]
- rpsM (ABWI01_00125): small subunit ribosomal protein S13 [K02952]
- rpsN (ABWI01_00080): small subunit ribosomal protein S14 [K02954]
- rpsO (ABWI01_08670): small subunit ribosomal protein S15 [K02956]
- rpsP (ABWI01_09560): small subunit ribosomal protein S16 [K02959]
- rpsQ (ABWI01_00060): small subunit ribosomal protein S17 [K02961]
- rpsR (ABWI01_02735): small subunit ribosomal protein S18 [K02963]
- rpsS (ABWI01_00035): small subunit ribosomal protein S19 [K02965]
- rpsB (ABWI01_00880): small subunit ribosomal protein S2 [K02967]
- rpsU (ABWI01_10550): small subunit ribosomal protein S21 [K02970]
- rpsC (ABWI01_00045): small subunit ribosomal protein S3 [K02982]
- rpsD (ABWI01_13540): small subunit ribosomal protein S4 [K02986]
- rpsE (ABWI01_00100): small subunit ribosomal protein S5 [K02988]
- rpsF (ABWI01_02730): small subunit ribosomal protein S6 [K02990]
- rpsH (ABWI01_00085): small subunit ribosomal protein S8 [K02994]
- rpsI (ABWI01_01540): small subunit ribosomal protein S9 [K02996]

The pathway described above: Ribosome - Oceanicaulis alexandrii
KEGG pathway oax03010
Class: Genetic Information Processing > Translation
